Pathway: Biotin metabolism - Pangasianodon hypophthalmus (striped catfish)
KEGG pathway phyp00780
Organism: Pangasianodon hypophthalmus (striped catfish) (Eukaryotes > Animals > Fishes > Siluriformes)
Genes are placed on KEGG's reference pathway by orthology. The organism may not use every step.
Class: Metabolism > Metabolism of cofactors and vitamins

Biotin (vitamin H or vitamin B7) is the essential cofactor of biotin-dependent carboxylases, such as pyruvate carboxylase and acetyl-CoA carboxylase. Mammals cannot synthesize biotin, while in bacteria, fungi, and plants it is synthesized from pimelate thioester through different pathways. In E. coli and many organisms, pimelate thioester is derived from malonyl-ACP. The pathway starts with the methylation to malonyl-ACP methyl ester, followed by the fatty acid chain elongation cycle to form pimeloyl-ACP methyl ester, which is then demethylated to form pimeloyl-ACP. Pimeloyl-ACP is converted to biotin through the final four steps in the biotin bicyclic ring assembly, which are conserved among biotin-producing organisms. In B. subtilis, biotin is derived from pimeloyl-ACP formed by oxidative cleavage of long-chain acyl-ACPs. Some bacteria synthesize biotin from pimeloyl-CoA derived from pimelate. Biotin is covalently attached to biotin-dependent carboxylase by biotin protein ligase, also known as holocarboxylase synthase in mammals, to form an active holocarboxylase. After degradation of the biotinylated carboxylase into biocytin, it is further degraded by biotinidase to release free biotin, which is recycled in holocarboxylase synthesis. Biotin is catabolized by beta-oxidation of the valeric acid side chain or oxidation of sulfur in the heterocyclic ring.

Reactions
  Malonyl-[acp] methyl ester => 3-Ketoglutaryl-[acp] methyl ester. Malonyl-[acp] methyl ester + Malonyl-[acyl-carrier protein] <=> 3-Ketoglutaryl-[acp] methyl ester + CO2 + Acyl-carrier protein (R10115, EC 2.3.1.179). Catalysed by 3-oxoacyl-[acyl-carrier-protein] synthase II: oxsm (113535918).
  Glutaryl-[acp] methyl ester => 3-Ketopimeloyl-[acp] methyl ester. Glutaryl-[acp] methyl ester + Malonyl-[acyl-carrier protein] <=> 3-Ketopimeloyl-[acp] methyl ester + CO2 + Acyl-carrier protein (R10119, EC 2.3.1.179). Catalysed by 3-oxoacyl-[acyl-carrier-protein] synthase II: oxsm.
  Biotin => Biotinyl-5'-AMP. ATP + Biotin <=> Diphosphate + Biotinyl-5'-AMP (R01074, EC 6.3.4.10, 6.3.4.11, 6.3.4.15, 6.3.4.9). Catalysed by biotin---protein ligase: hlcs (113543599).
  Biotinyl-5'-AMP => Holo-[carboxylase]. Biotinyl-5'-AMP + Apo-[carboxylase] <=> AMP + Holo-[carboxylase] (R05145, EC 6.3.4.10, 6.3.4.11, 6.3.4.15, 6.3.4.9). Catalysed by biotin---protein ligase: hlcs.
  Biocytin => L-Lysine + Biotin. Biocytin + H2O <=> Biotin + L-Lysine (R01077, EC 3.5.1.12). Catalysed by biotinidase: btd (113536296).
